# Cytoskeleton organisation > plastid movement > WEB1-PMI2 actin filament reorganisation complex > component WEB1

Organism: Solanum lycopersicum
Source: MapMan bin assignment (MapMan store resource 539)

Genes assigned to this bin (2):
- LOC101264192 (protein WEAK CHLOROPLAST MOVEMENT UNDER BLUE LIGHT 1-like)
- LOC101257678 (protein WEAK CHLOROPLAST MOVEMENT UNDER BLUE LIGHT 1)

Identifier: 20.5.7.1
Parent bin: Cytoskeleton organisation > plastid movement > WEB1-PMI2 actin filament reorganisation complex
